# Streptomycin biosynthesis - Pandoraea norimbergensis
KEGG pathway pnr00521
Organism: Pandoraea norimbergensis (Prokaryotes > Bacteria > Betaproteobacteria > Pandoraea)
The steps and any description are KEGG's general ones. This genome's genes are matched to them by orthology.
Class: Metabolism > Biosynthesis of other secondary metabolites

dTDP-L-Rha biosynthesis, Glc-1P => dTDP-L-Rha (module M00793, complete in this genome):
1) D-Glucose 1-phosphate => dTDP-glucose. dTTP + D-Glucose 1-phosphate <=> Diphosphate + dTDP-glucose (R02328, EC 2.7.7.24). Catalysed by glucose-1-phosphate thymidylyltransferase: AT302_02295.
2) dTDP-glucose => dTDP-4-oxo-6-deoxy-D-glucose. dTDP-glucose <=> dTDP-4-oxo-6-deoxy-D-glucose + H2O (R06513, EC 4.2.1.46). Catalysed by dTDP-glucose 4,6-dehydratase: AT302_02300.
3) dTDP-4-oxo-6-deoxy-D-glucose <=> dTDP-4-dehydro-beta-L-rhamnose (R06514, EC 5.1.3.13). Catalysed by dTDP-4-dehydrorhamnose 3,5-epimerase: AT302_02290, AT302_07055.
4) dTDP-4-dehydro-beta-L-rhamnose => dTDP-L-rhamnose. dTDP-L-rhamnose + NADP+ <=> dTDP-4-dehydro-beta-L-rhamnose + NADPH + H+ (R02777, EC 1.1.1.133). Catalysed by dTDP-4-dehydrorhamnose reductase: AT302_23545.

Further reactions:
* D-Glucose 1-phosphate <=> D-Glucose 6-phosphate (R08639, EC 5.4.2.2). Catalysed by phosphoglucomutase: AT302_27060; phosphomannomutase / phosphoglucomutase: AT302_04425.
* 1D-myo-Inositol 3-phosphate => myo-Inositol. 1D-myo-Inositol 3-phosphate + H2O <=> myo-Inositol + Orthophosphate (R01187, EC 3.1.3.25). Catalysed by myo-inositol-1(or 4)-monophosphatase: AT302_24245, AT302_02060.
* D-Glucose => D-Glucose 6-phosphate. ATP + D-Glucose <=> ADP + D-Glucose 6-phosphate (R00299, EC 2.7.1.2). Catalysed by glucokinase: AT302_01195.

Modules complete in this genome:
* dTDP-L-Rha biosynthesis, Glc-1P => dTDP-L-Rha (M00793)
